Cysteine and methionine metabolism in unclassified Oscillospiraceae (metagenomic species pangenome msp_0240)
Subsystem of Gut microbiome atlas model msp_0240, a genome-scale metabolic model of unclassified Oscillospiraceae (metagenomic species pangenome msp_0240). It holds 25 reactions.
The model file names no subsystems; reactions are grouped by the subsystem or pathway that their identifiers have in BiGG, VMH, KEGG or MetaCyc, so a group may be only a fragment of its pathway.

1. serine O-acetyltransferase, EC 2.3.1.30
   Acetyl-CoA + L-Serine → CoA + O-Acetyl-L-serine  (cytosol)

2. O3-Acetyl-L-serine acetate-lyase (adding hydrogen sulfide), EC 2.5.1.47, 2.5.1.65, 4.2.99.8
   H2S + O-Acetyl-L-serine → Acetate + H+ + L-Cysteine  (cytosol)

3. O-Acetyl-L-homoserine succinate-lyase (adding cysteine), EC 2.5.1.49, 4.2.99.9
   L-Cysteine + O-Acetyl-L-homoserine ⇌ Acetate + Cystathionine  (cytosol)

4. L-Cysteine L-homocysteine-lyase (deaminating), EC 4.1.99.1, 4.4.1.1, 4.4.1.8
   H2O + L-Cysteine → NH3 + Pyruvate + H2S  (cytosol)

5. L-Cystine Lysteine-lyase (deaminating), EC 4.4.1.1, 4.4.1.8
   H2O + L-Cystine ⇌ NH3 + Pyruvate + Thiocysteine  (cytosol)

6. 3-sulfolactate bisulfite-lyase, EC 4.4.1.24
   3-Sulfolactate ⇌ Pyruvate + Sulfite  (cytosol)

7. O-Succinyl-L-homoserine succinate-lyase (adding cysteine), EC 2.5.1.48, 4.2.99.9, 2.5.1.-
   H2S + O-Succinyl-L-homoserine → Succinate + H+ + Homocysteine  (cytosol)

8. 5-Methyltetrahydrofolate:L-homocysteine S-methyltransferase, EC 2.1.1.13, 2.1.1.14
   5-Methyltetrahydrofolate + Homocysteine → L-Methionine + Tetrahydrofolate  (cytosol)

9. ATP:L-methione S-adenosyltransferase, EC 2.5.1.6
   H2O + ATP + L-Methionine ⇌ Phosphate + PPi + S-Adenosyl-L-methionine  (cytosol)

10. S-Adenosyl-L-methionine:DNA (cytosine-5-)-methyltransferase, EC 2.1.1.37
   S-Adenosyl-L-methionine + DNA cytosine → S-Adenosyl-homocysteine + H+ + DNA 5-methylcytosine  (cytosol)

11. S-Adenosyl-L-homocysteine homocysteinylribohydrolase, EC 3.2.2.9
   H2O + S-Adenosyl-homocysteine ⇌ Adenine + S-Ribosylhomocysteine  (cytosol)

12. Methylthioadenosine methylthioribohydrolase, EC 3.2.2.16, 3.2.2.9
   H2O + 5-Methylthioadenosine ⇌ Adenine + 5-Methylthio-D-ribose  (cytosol)

13. L-Methionine methanethiol-lyase (deaminating), EC 4.4.1.11
   H2O + L-Methionine ⇌ NH3 + 2-Oxobutyrate + MTTL  (cytosol)

14. 2-keto-4-methylthiobutyrate transamination, EC 2.6.1.5, 2.6.1.57
   L-Glutamate + 4-methylthio 2-oxobutyrate ⇌ 2-Oxoglutarate + L-Methionine  (cytosol)

15. L-Cysteine:2-oxoglutarate aminotransferase, EC 2.6.1.3, 2.6.1.1
   2-Oxoglutarate + L-Cysteine ⇌ L-Glutamate + Mercaptopyruvate  (cytosol)

16. L-Cysteate:2-oxoglutarate aminotransferase, EC 2.6.1.1
   2-Oxoglutarate + L-Cysteate ⇌ L-Glutamate + 3-Sulfopyruvate  (cytosol)

17. 3-Sulfino-L-alanine:2-oxoglutarate aminotransferase, EC 2.6.1.1
   L-Glutamate + 3-Sulfinopyruvate → 2-Oxoglutarate + 3-Sulfinoalanine  (cytosol)

18. 3-Mercaptolactate:NAD+ oxidoreductase, EC 1.1.1.27
   NADH + H+ + Mercaptopyruvate → NAD + 3-Mercaptolactate  (cytosol)

19. L-Cysteine:oxygen oxidoreductase, EC 1.13.11.20
   O2 + L-Cysteine → H+ + 3-Sulfinoalanine  (cytosol)

20. L-Serine hydro-lyase (deaminating), EC 4.3.1.17
   L-Serine ⇌ H2O + Dehydroalanine  (cytosol)

21. O-Succinyl-L-homoserine succinate-lyase (adding cysteine), EC 2.5.1.48, 4.2.99.9
   H2O + O-Succinyl-L-homoserine → NH3 + Succinate + H+ + 2-Oxobutyrate  (cytosol)

22. D-Cysteine sulfide-lyase (deaminating), EC 4.4.1.15
   H2O + D-Cysteine → NH3 + Pyruvate + H2S  (cytosol)

23. S-Adenosylmethioninamine:putrescine 3-aminopropyltransferase, EC 2.5.1.16
   Putrescine + S-Adenosylmethioninamine → H+ + 5-Methylthioadenosine + Spermidine  (cytosol)

24. S-Adenosylmethioninamine:putrescine 3-aminopropyltransferase, EC 2.5.1.16, 2.5.1.22
   Spermidine + S-Adenosylmethioninamine → H+ + 5-Methylthioadenosine + Spermine  (cytosol)

25. L-cysteate bisulfite-lyase (deaminating), EC 4.4.1.25
   H2O + L-Cysteate → NH3 + Pyruvate + Sulfite  (cytosol)